A KEGG organism pathway
Organism: Jeotgalibaca ciconiae (Prokaryotes > Bacteria > Bacilli > Jeotgalibaca)
Derived from the reference map by orthology, which does not show that the pathway is active here.

Reaction sequence 1
1. Pyruvate + Thiamin diphosphate => 2-(alpha-Hydroxyethyl)thiamine diphosphate. Pyruvate + Thiamin diphosphate <=> 2-(alpha-Hydroxyethyl)thiamine diphosphate + CO2 (R00014, EC 1.2.4.1). Catalysed by pyruvate dehydrogenase E1 component subunit alpha: pdhA (EJN90_11225); pyruvate dehydrogenase E1 component subunit beta: EJN90_11230.
2. 2-(alpha-Hydroxyethyl)thiamine diphosphate + Enzyme N6-(lipoyl)lysine <=> [Dihydrolipoyllysine-residue acetyltransferase] S-acetyldihydrolipoyllysine + Thiamin diphosphate (R03270, EC 1.2.4.1). Catalysed by pyruvate dehydrogenase E1 component subunit alpha: pdhA; pyruvate dehydrogenase E1 component subunit beta: EJN90_11230.
3. [Dihydrolipoyllysine-residue acetyltransferase] S-acetyldihydrolipoyllysine => Acetyl-CoA + Enzyme N6-(dihydrolipoyl)lysine. Acetyl-CoA + Enzyme N6-(dihydrolipoyl)lysine <=> CoA + [Dihydrolipoyllysine-residue acetyltransferase] S-acetyldihydrolipoyllysine (R02569, EC 2.3.1.12). Catalysed by pyruvate dehydrogenase E2 component (dihydrolipoyllysine-residue acetyltransferase): EJN90_11235.
Alternative to steps 1-3: Pyruvate => Acetyl-CoA. Pyruvate + CoA + NAD+ <=> Acetyl-CoA + CO2 + NADH + H+ (R00209, EC 1.2.1.104). Catalysed by pyruvate dehydrogenase E1 component subunit alpha: pdhA; pyruvate dehydrogenase E1 component subunit beta: EJN90_11230; dihydrolipoyl dehydrogenase: lpdA (EJN90_11240); pyruvate dehydrogenase E2 component (dihydrolipoyllysine-residue acetyltransferase): EJN90_11235.
4. Enzyme N6-(dihydrolipoyl)lysine <=> Enzyme N6-(lipoyl)lysine. Enzyme N6-(dihydrolipoyl)lysine + NAD+ <=> Enzyme N6-(lipoyl)lysine + NADH + H+ (R07618, EC 1.8.1.4). Catalysed by dihydrolipoyl dehydrogenase: lpdA.

Reaction sequence 2
1. Glycine + Lipoylprotein <=> [Protein]-S8-aminomethyldihydrolipoyllysine + CO2 (R03425, EC 1.4.4.2). Catalysed by glycine cleavage system P protein (glycine dehydrogenase) subunit 1: EJN90_00840; glycine cleavage system P protein (glycine dehydrogenase) subunit 2: EJN90_00835.
2. [Protein]-S8-aminomethyldihydrolipoyllysine + Tetrahydrofolate <=> Dihydrolipoylprotein + 5,10-Methylenetetrahydrofolate + Ammonia (R04125, EC 2.1.2.10). Catalysed by glycine cleavage system T protein (aminomethyltransferase): gcvT (EJN90_00850).
3. Dihydrolipoylprotein <=> Lipoylprotein. Dihydrolipoylprotein + NAD+ <=> Lipoylprotein + NADH + H+ (R03815, EC 1.8.1.4). Catalysed by dihydrolipoyl dehydrogenase: lpdA.
4. From the substrate of step 2: Glycine + Tetrahydrofolate => Ammonia + 5,10-Methylenetetrahydrofolate. Glycine + Tetrahydrofolate + NAD+ <=> 5,10-Methylenetetrahydrofolate + Ammonia + CO2 + NADH + H+ (R01221, EC 1.4.1.27). Catalysed by glycine cleavage system P protein (glycine dehydrogenase) subunit 1: EJN90_00840; glycine cleavage system P protein (glycine dehydrogenase) subunit 2: EJN90_00835; dihydrolipoyl dehydrogenase: lpdA; glycine cleavage system T protein (aminomethyltransferase): gcvT; glycine cleavage system H protein: EJN90_00245, gcvH (EJN90_00845).

Further reactions
Dihydrolipoylprotein => Enzyme N6-(dihydrolipoyl)lysine. Dihydrolipoylprotein + Lipoyl-carrier protein E2 <=> Glycine cleavage system H + Enzyme N6-(dihydrolipoyl)lysine (R12432, EC 2.3.1.204). Catalysed by lipoyl-[GcvH]:protein N-lipoyltransferase: EJN90_05120.
(R)-Lipoate => Lipoyl-AMP. ATP + (R)-Lipoate <=> Diphosphate + Lipoyl-AMP (R07770, EC 6.3.1.20). Catalysed by lipoate---protein ligase: EJN90_07090, EJN90_10550.
Octanoic acid => [Lipoyl-carrier protein E2]-N6-octanoyl-L-lysine. ATP + Octanoic acid + Lipoyl-carrier protein E2 <=> [Lipoyl-carrier protein E2]-N6-octanoyl-L-lysine + AMP + Diphosphate (R12429, EC 6.3.1.20). Catalysed by lipoate---protein ligase: EJN90_07090, EJN90_10550.
(R)-Lipoate => Lipoylprotein. ATP + (R)-Lipoate + Glycine cleavage system H <=> Lipoylprotein + AMP + Diphosphate (R12433, EC 6.3.1.20). Catalysed by lipoate---protein ligase: EJN90_07090, EJN90_10550.
Dihydrolipoate => Dihydrolipoyl-AMP. ATP + Dihydrolipoate <=> Dihydrolipoyl-AMP + Diphosphate (R12434). Catalysed by lipoate---protein ligase: EJN90_07090, EJN90_10550.
(R)-Lipoate => Enzyme N6-(lipoyl)lysine. ATP + (R)-Lipoate + Lipoyl-carrier protein E2 <=> Enzyme N6-(lipoyl)lysine + AMP + Diphosphate (R12449, EC 6.3.1.20). Catalysed by lipoate---protein ligase: EJN90_07090, EJN90_10550.

Compounds on the reference map, across all species
CO2; Ammonia; Pyruvate; Acetyl-CoA; 2-Oxoglutarate; Glycine; Thiamin diphosphate; Succinyl-CoA; Tetrahydrofolate; 3-Methyl-2-oxobutanoic acid; 5,10-Methylenetetrahydrofolate; 4-Methyl-2-oxopentanoate; 2-Oxoadipate; Glutaryl-CoA; 2-Methylpropanoyl-CoA; (S)-3-Methyl-2-oxopentanoic acid; [Protein]-S8-aminomethyldihydrolipoyllysine; Octanoyl-CoA; Lipoylprotein; Dihydrolipoate; 3-Methylbutanoyl-CoA; Dihydrolipoylprotein; 2-(alpha-Hydroxyethyl)thiamine diphosphate; 3-Carboxy-1-hydroxypropyl-ThPP; Octanoyl-[acp]; [Dihydrolipoyllysine-residue succinyltransferase] S-glutaryldihydrolipoyllysine; Octanoic acid; Enzyme N6-(lipoyl)lysine; Enzyme N6-(dihydrolipoyl)lysine; 3-Methyl-1-hydroxybutyl-ThPP; [Dihydrolipoyllysine-residue (2-methylpropanoyl)transferase] S-(3-methylbutanoyl)dihydrolipoyllysine; 2-Methyl-1-hydroxypropyl-ThPP; [Dihydrolipoyllysine-residue (2-methylpropanoyl)transferase] S-(2-methylpropanoyl)dihydrolipoyllysine; 2-Methyl-1-hydroxybutyl-ThPP; [Dihydrolipoyllysine-residue (2-methylpropanoyl)transferase] S-(2-methylbutanoyl)dihydrolipoyllysine; (S)-2-Methylbutanoyl-CoA; Lipoyl-AMP; (R)-Lipoate; [Dihydrolipoyllysine-residue succinyltransferase] S-succinyldihydrolipoyllysine; [Dihydrolipoyllysine-residue acetyltransferase] S-acetyldihydrolipoyllysine; [Glycine cleavage system H]-N6-octanoyl-L-lysine; [Lipoyl-carrier protein E2]-N6-octanoyl-L-lysine; Dihydrolipoyl-AMP; 4-Carboxy-1-hydroxybutyryl-ThPP

This pathway is Lipoic acid metabolism - Jeotgalibaca ciconiae.
KEGG pathway jeh00785
Class: Metabolism > Metabolism of cofactors and vitamins

Modules complete in this genome
Glycine cleavage system (M00621)
Pyruvate oxidation, pyruvate => acetyl-CoA (M00307)

Related pathways
Citrate cycle (TCA cycle); Fatty acid biosynthesis; Glycine, serine and threonine metabolism; Valine, leucine and isoleucine degradation; Lysine degradation; Pyruvate metabolism
